Murein Recycling in Desulfovibrio ferrireducens DSM 16995
Subsystem of EMBL GEMs Desulfovibrio ferrireducens DSM 16995, a genome-scale metabolic model of Desulfovibrio ferrireducens DSM 16995. It holds 28 reactions and 16 genes.
The model file names no subsystems; reactions are grouped by the subsystem or pathway that their identifiers have in BiGG, VMH, KEGG or MetaCyc, so a group may be only a fragment of its pathway.

reaction | equation | compartment | EC | gene rule | PMID
D-alanine-D-alanine dipeptidase | D-Alanyl-D-alanine + H2O -> 2 D-Alanine | cytosol | 3.4.13.22 | WP_092160046.1 | -
L-alanyl-gamma-glutamate epimerase | L-alanine-D-glutamate <-> L-alanine-L-glutamate | cytosol | 5.1.1.20 | - | -
L-alanyl-gamma-L-glutamate peptidase | L-alanine-L-glutamate + H2O -> L-Alanine + L-Glutamate | cytosol | 3.4.13.18 | WP_092161523.1 | -
Murein D,D-endopeptidase (murein4px4px4p) (periplasm) | H2O + Three disacharide linked murein units (tetrapeptide crosslinked tetrapeptide (A2pm->D-ala) & tetrapeptide corsslinked tetrapeptide (A2pm->D-ala)) (middle of chain) -> Three disacharide linked murein units (tetrapeptide crosslinked tetrapeptide (A2pm->D-ala), one uncrosslinked tetrapaptide) (middle of chain) | periplasm | - | - | -
Murein lytic transglycosylase (murein4px4p4p) (periplasm) | Three disacharide linked murein units (tetrapeptide crosslinked tetrapeptide (A2pm->D-ala), one uncrosslinked tetrapaptide) (middle of chain) -> N-Acetyl-D-glucosamine(anhydrous)N-Acetylmuramyl-tetrapeptide + Two disacharide linked murein units, tetrapeptide corsslinked tetrapeptide (A2pm->D-ala) (middle of chain) | periplasm | - | WP_092157960.1 or WP_092160340.1 or WP_092160498.1 or WP_092161163.1 or WP_092161609.1 | -
N-Acetyl-D-glucosamine(anhydrous)N-Acetylmuramyl-tetrapeptide amidase (periplasm) | N-Acetyl-D-glucosamine(anhydrous)N-Acetylmuramyl-tetrapeptide + H2O -> L-alanine-D-glutamate-meso-2,6-diaminoheptanedioate-D-alanine + N-Acetyl-D-glucosamine(anhydrous)N-Acetylmuramic acid | periplasm | - | WP_092158414.1 or WP_092162250.1 | -
Tetrapeptide (LalaDgluMdapDala) transport via ABC system (periplasm) | ATP [cytosol] + H2O [cytosol] + L-alanine-D-glutamate-meso-2,6-diaminoheptanedioate-D-alanine [periplasm] -> L-alanine-D-glutamate-meso-2,6-diaminoheptanedioate-D-alanine [cytosol] + ADP [cytosol] + H+ [cytosol] + Phosphate [cytosol] | several | - | - | -
Tetrapeptide L,D-carboxypeptidase | L-alanine-D-glutamate-meso-2,6-diaminoheptanedioate-D-alanine + H2O -> L-alanine-D-glutamate-meso-2,6-diaminoheptanedioate + D-Alanine | cytosol | - | - | -
UDP-N-acetylmuramate:L-alanyl-gamma-D-glutamyl-meso-diaminopimelate ligase | L-alanine-D-glutamate-meso-2,6-diaminoheptanedioate + ATP + UDP-N-acetylmuramate -> ADP + H+ + Phosphate + UDP-N-acetylmuramoyl-L-alanyl-D-gamma-glutamyl-meso-2,6-diaminopimelate | cytosol | - | - | -
GlcNAc-anhMurNAc tetrapeptide transport in via proton symport (periplasm) | N-Acetyl-D-glucosamine(anhydrous)N-Acetylmuramyl-tetrapeptide [periplasm] + H+ [periplasm] -> N-Acetyl-D-glucosamine(anhydrous)N-Acetylmuramyl-tetrapeptide [cytosol] + H+ [cytosol] | several | - | - | -
N-Acetyl-D-glucosamine(anhydrous)N-Acetylmuramyl-tetrapeptide amidase | N-Acetyl-D-glucosamine(anhydrous)N-Acetylmuramyl-tetrapeptide + H2O -> L-alanine-D-glutamate-meso-2,6-diaminoheptanedioate-D-alanine + N-Acetyl-D-glucosamine(anhydrous)N-Acetylmuramic acid | cytosol | - | WP_092158414.1 or WP_092162250.1 | -
N-Acetyl-D-glucosamine(anhydrous)N-Acetylmuramyl beta -1,4-N-acetylglucosaminidase | N-Acetyl-D-glucosamine(anhydrous)N-Acetylmuramic acid + H2O -> N-Acetyl-D-glucosamine + 1,6-anhydrous-N-Acetylmuramate | cytosol | - | WP_092160371.1 | -
N-acetylglucosamine kinase | N-Acetyl-D-glucosamine + ATP -> N-Acetyl-D-glucosamine 6-phosphate + ADP + H+ | cytosol | 2.7.1.59 | - | -
1,6-anhydrous-N-Acetylmuramate kinase | 1,6-anhydrous-N-Acetylmuramate + ATP + H2O -> N-acetylmuramate 6-phosphate + ADP + H+ | cytosol | - | - | -
N-Acetyl-D-glucosamine(anhydrous)N-Acetylmuramyl-tetrapeptide beta -1,4-N-acetylglucosaminidase | N-Acetyl-D-glucosamine(anhydrous)N-Acetylmuramyl-tetrapeptide + H2O -> N-Acetyl-D-glucosamine + 1,6-anhydrous-N-Acetylmuramyl-tetrapeptide | cytosol | - | WP_092160371.1 | -
Anhydrous-N-Acetylmuramyl-tetrapeptide amidase | 1,6-anhydrous-N-Acetylmuramyl-tetrapeptide + H2O -> L-alanine-D-glutamate-meso-2,6-diaminoheptanedioate-D-alanine + 1,6-anhydrous-N-Acetylmuramate | cytosol | - | WP_092158414.1 or WP_092162250.1 | -
Murein D,D-endopeptidase (murein4px4p) (periplasm) | H2O + Two disacharide linked murein units, tetrapeptide corsslinked tetrapeptide (A2pm->D-ala) (middle of chain) -> Two linked disacharide tetrapeptide murein units (uncrosslinked, middle of chain) | periplasm | - | - | -
Murein lytic transglycosylase (murein4p4p) (periplasm) | Two linked disacharide tetrapeptide murein units (uncrosslinked, middle of chain) -> 2 N-Acetyl-D-glucosamine(anhydrous)N-Acetylmuramyl-tetrapeptide | periplasm | - | WP_092157960.1 or WP_092160340.1 or WP_092160498.1 or WP_092161163.1 or WP_092161609.1 | -
Murein L,D-endopeptidase (murein3px3p) (periplasm) | H2O + Two disacharide linked murein units, tripeptide crosslinked tripeptide (A2pm->A2pm) (middle of chain) -> Two linked disacharide tripeptide murein units (uncrosslinked, middle of chain) | periplasm | - | WP_092158662.1 or WP_092159137.1 or WP_092160119.1 or WP_092160412.1 or WP_092160758.1 or WP_092161103.1 | -
Murein lytic transglycosylase (murein3p3p) (periplasm) | Two linked disacharide tripeptide murein units (uncrosslinked, middle of chain) -> 2 N-Acetyl-D-glucosamine(anhydrous)N-Acetylmuramyl-tripeptide | periplasm | - | WP_092157960.1 or WP_092160340.1 or WP_092160498.1 or WP_092161163.1 or WP_092161609.1 | -
N-Acetyl-D-glucosamine(anhydrous)N-Acetylmuramyl-tripeptide amidase (periplasm) | N-Acetyl-D-glucosamine(anhydrous)N-Acetylmuramyl-tripeptide + H2O -> L-alanine-D-glutamate-meso-2,6-diaminoheptanedioate + N-Acetyl-D-glucosamine(anhydrous)N-Acetylmuramic acid | periplasm | - | WP_092158414.1 or WP_092162250.1 | -
Tripeptide (LalaDgluMdap) transport via ABC system (periplasm) | ATP [cytosol] + H2O [cytosol] + L-alanine-D-glutamate-meso-2,6-diaminoheptanedioate [periplasm] -> L-alanine-D-glutamate-meso-2,6-diaminoheptanedioate [cytosol] + ADP [cytosol] + H+ [cytosol] + Phosphate [cytosol] | several | - | - | -
GlcNAc-anhMurNAc tripeptide transport in via proton symport (periplasm) | N-Acetyl-D-glucosamine(anhydrous)N-Acetylmuramyl-tripeptide [periplasm] + H+ [periplasm] -> N-Acetyl-D-glucosamine(anhydrous)N-Acetylmuramyl-tripeptide [cytosol] + H+ [cytosol] | several | - | - | -
N-Acetyl-D-glucosamine(anhydrous)N-Acetylmuramyl-tripeptide amidase | N-Acetyl-D-glucosamine(anhydrous)N-Acetylmuramyl-tripeptide + H2O -> L-alanine-D-glutamate-meso-2,6-diaminoheptanedioate + N-Acetyl-D-glucosamine(anhydrous)N-Acetylmuramic acid | cytosol | - | WP_092158414.1 or WP_092162250.1 | -
N-Acetyl-D-glucosamine(anhydrous)N-Acetylmuramyl-tripeptide beta -1,4-N-acetylglucosaminidase | N-Acetyl-D-glucosamine(anhydrous)N-Acetylmuramyl-tripeptide + H2O -> N-Acetyl-D-glucosamine + 1,6-anhydrous-N-Acetylmuramyl-tripeptide | cytosol | - | WP_092160371.1 | -
Anhydrous-N-Acetylmuramyl-tripeptide amidase | 1,6-anhydrous-N-Acetylmuramyl-tripeptide + H2O -> L-alanine-D-glutamate-meso-2,6-diaminoheptanedioate + 1,6-anhydrous-N-Acetylmuramate | cytosol | - | WP_092158414.1 or WP_092162250.1 | -
Murein L,D-endopeptidase (murein5px3p) (periplasm) | H2O + Two disacharide linked murein units, pentapeptide corsslinked tripeptide (A2pm->A2pm) (middle of chain) -> Two linked disacharide pentapeptide and tripeptide murein units (uncrosslinked, middle of chain) | periplasm | - | WP_092158662.1 or WP_092159137.1 or WP_092160119.1 or WP_092160412.1 or WP_092160758.1 or WP_092161103.1 | -
Murein lytic transglycosylase (murein4p3p) (periplasm) | Two linked disacharide tetrapeptide and tripeptide murein units (uncrosslinked, middle of chain) -> N-Acetyl-D-glucosamine(anhydrous)N-Acetylmuramyl-tripeptide + N-Acetyl-D-glucosamine(anhydrous)N-Acetylmuramyl-tetrapeptide | periplasm | - | WP_092157960.1 or WP_092160340.1 or WP_092160498.1 or WP_092161163.1 or WP_092161609.1 | -

Genes: WP_092158414.1, WP_092162250.1, WP_092160371.1, WP_092160046.1, WP_092161523.1, WP_092158662.1, WP_092159137.1, WP_092160119.1, WP_092160412.1, WP_092160758.1, WP_092161103.1, WP_092157960.1, WP_092160340.1, WP_092160498.1, WP_092161163.1, WP_092161609.1